L-valine degradation in Coffea arabica

Class: Amino-acid degradation. Proteins placed by automatic annotation (unreviewed entries).

Member: 3-hydroxyisobutyrate dehydrogenase (EC 1.1.1.31). Genes: LOC113708910 (A0A6P6UAE5), LOC113710450 (A0A6P6UEP9)
  3-hydroxy-2-methylpropanoate + NAD(+) = 2-methyl-3-oxopropanoate + NADH + H(+) [RHEA:17681]
